A KEGG organism pathway
Organism: Clostridium hylemonae (Prokaryotes > Bacteria > Clostridia > Lachnoclostridium)
Derived from the reference map by orthology, which does not show that the pathway is active here.

Reactions:
- UDP-N-acetyl-alpha-D-glucosamine => UDP-N-acetyl-3-(1-carboxyvinyl)-D-glucosamine. Phosphoenolpyruvate + UDP-N-acetyl-alpha-D-glucosamine <=> UDP-N-acetyl-3-(1-carboxyvinyl)-D-glucosamine + Orthophosphate (R00660, EC 2.5.1.7). Catalysed by UDP-N-acetylglucosamine 1-carboxyvinyltransferase: murAB (CE91St63_33670).
- UDP-N-acetyl-3-(1-carboxyvinyl)-D-glucosamine => UDP-N-acetylmuramate. UDP-N-acetylmuramate + NAD+ <=> UDP-N-acetyl-3-(1-carboxyvinyl)-D-glucosamine + NADH + H+ (R03191, EC 1.3.1.98). Catalysed by UDP-N-acetylmuramate dehydrogenase: murB (CE91St63_30250).
- UDP-N-acetylmuramate => UDP-N-acetylmuramoyl-L-alanine. ATP + UDP-N-acetylmuramate + L-Alanine <=> ADP + Orthophosphate + UDP-N-acetylmuramoyl-L-alanine (R03193, EC 6.3.2.8). Catalysed by UDP-N-acetylmuramate--alanine ligase: murC (CE91St63_01300).
- UDP-N-acetylmuramoyl-L-alanine => UDP-N-acetylmuramoyl-L-alanyl-D-glutamate. ATP + UDP-N-acetylmuramoyl-L-alanine + D-Glutamate <=> ADP + Orthophosphate + UDP-N-acetylmuramoyl-L-alanyl-D-glutamate (R02783, EC 6.3.2.9). Catalysed by UDP-N-acetylmuramoylalanine--D-glutamate ligase: murD (CE91St63_22190).
- UDP-N-acetylmuramoyl-L-alanyl-gamma-D-glutamyl-L-lysine + D-Alanyl-D-alanine => UDPMurNAc(oyl-L-Ala-D-gamma-Glu-L-Lys-D-Ala-D-Ala). ATP + UDP-N-acetylmuramoyl-L-alanyl-gamma-D-glutamyl-L-lysine + D-Alanyl-D-alanine <=> ADP + Orthophosphate + UDPMurNAc(oyl-L-Ala-D-gamma-Glu-L-Lys-D-Ala-D-Ala) (R04573, EC 6.3.2.10). Catalysed by UDP-N-acetylmuramoyl-tripeptide--D-alanyl-D-alanine ligase: murF (CE91St63_03590).
- UDPMurNAc(oyl-L-Ala-D-gamma-Glu-L-Lys-D-Ala-D-Ala) + di-trans,poly-cis-Undecaprenyl phosphate => MurAc(oyl-L-Ala-D-gamma-Glu-L-Lys-D-Ala-D-Ala)-diphospho-undecaprenol. UDPMurNAc(oyl-L-Ala-D-gamma-Glu-L-Lys-D-Ala-D-Ala) + di-trans,poly-cis-Undecaprenyl phosphate <=> UMP + MurAc(oyl-L-Ala-D-gamma-Glu-L-Lys-D-Ala-D-Ala)-diphospho-undecaprenol (R05629, EC 2.7.8.13). Catalysed by phospho-N-acetylmuramoyl-pentapeptide-transferase: mraY (CE91St63_22200).
- MurAc(oyl-L-Ala-D-gamma-Glu-L-Lys-D-Ala-D-Ala)-diphospho-undecaprenol => Undecaprenyl-diphospho-N-acetylmuramoyl-(N-acetylglucosamine)-L-alanyl-gamma-D-glutamyl-L-lysyl-D-alanyl-D-alanine. MurAc(oyl-L-Ala-D-gamma-Glu-L-Lys-D-Ala-D-Ala)-diphospho-undecaprenol + UDP-N-acetyl-alpha-D-glucosamine <=> Undecaprenyl-diphospho-N-acetylmuramoyl-(N-acetylglucosamine)-L-alanyl-gamma-D-glutamyl-L-lysyl-D-alanyl-D-alanine + UDP (R05662, EC 2.4.1.227). Catalysed by UDP-N-acetylglucosamine--N-acetylmuramyl-(pentapeptide) pyrophosphoryl-undecaprenol N-acetylglucosamine transferase: murG (CE91St63_35480).
- Undecaprenyl-diphospho-N-acetylmuramoyl-(N-acetylglucosamine)-L-alanyl-gamma-D-glutamyl-L-lysyl-D-alanyl-D-alanine => Undecaprenyl-diphospho-N-acetylmuramoyl-(N-acetylglucosamine)-L-alanyl-D-isoglutaminyl-L-lysyl-D-alanyl-D-alanine. ATP + Undecaprenyl-diphospho-N-acetylmuramoyl-(N-acetylglucosamine)-L-alanyl-gamma-D-glutamyl-L-lysyl-D-alanyl-D-alanine + Ammonia <=> ADP + Orthophosphate + Undecaprenyl-diphospho-N-acetylmuramoyl-(N-acetylglucosamine)-L-alanyl-D-isoglutaminyl-L-lysyl-D-alanyl-D-alanine (R05030, EC 6.3.5.13). Catalysed by lipid II isoglutaminyl synthase (glutamine-hydrolysing): CE91St63_10710; lipid II isoglutaminyl synthase (glutamine-hydrolysing): CE91St63_10700.
- UDP-N-acetylmuramoyl-L-alanyl-D-glutamate => UDP-N-acetylmuramoyl-L-alanyl-gamma-D-glutamyl-meso-2,6-diaminopimelate. ATP + UDP-N-acetylmuramoyl-L-alanyl-D-glutamate + meso-2,6-Diaminoheptanedioate <=> ADP + Orthophosphate + UDP-N-acetylmuramoyl-L-alanyl-gamma-D-glutamyl-meso-2,6-diaminopimelate (R02788, EC 6.3.2.13). Catalysed by UDP-N-acetylmuramoyl-L-alanyl-D-glutamate--2,6-diaminopimelate ligase: murE1 (CE91St63_27470).
- UDP-N-acetylmuramoyl-L-alanyl-gamma-D-glutamyl-meso-2,6-diaminopimelate + D-Alanyl-D-alanine => UDP-N-acetylmuramoyl-L-alanyl-D-glutamyl-6-carboxy-L-lysyl-D-alanyl-D-alanine. ATP + UDP-N-acetylmuramoyl-L-alanyl-gamma-D-glutamyl-meso-2,6-diaminopimelate + D-Alanyl-D-alanine <=> ADP + Orthophosphate + UDP-N-acetylmuramoyl-L-alanyl-D-glutamyl-6-carboxy-L-lysyl-D-alanyl-D-alanine (R04617, EC 6.3.2.10). Catalysed by UDP-N-acetylmuramoyl-tripeptide--D-alanyl-D-alanine ligase: murF.
- UDP-N-acetylmuramoyl-L-alanyl-D-glutamyl-6-carboxy-L-lysyl-D-alanyl-D-alanine + di-trans,poly-cis-Undecaprenyl phosphate => Undecaprenyl-diphospho-N-acetylmuramoyl-L-alanyl-D-glutamyl-meso-2,6-diaminopimeloyl-D-alanyl-D-alanine. UDP-N-acetylmuramoyl-L-alanyl-D-glutamyl-6-carboxy-L-lysyl-D-alanyl-D-alanine + di-trans,poly-cis-Undecaprenyl phosphate <=> UMP + Undecaprenyl-diphospho-N-acetylmuramoyl-L-alanyl-D-glutamyl-meso-2,6-diaminopimeloyl-D-alanyl-D-alanine (R05630, EC 2.7.8.13). Catalysed by phospho-N-acetylmuramoyl-pentapeptide-transferase: mraY.
- Undecaprenyl-diphospho-N-acetylmuramoyl-L-alanyl-D-glutamyl-meso-2,6-diaminopimeloyl-D-alanyl-D-alanine => Undecaprenyl-diphospho-N-acetylmuramoyl-(N-acetylglucosamine)-L-alanyl-D-glutamyl-meso-2,6-diaminopimeloyl-D-alanyl-D-alanine. Undecaprenyl-diphospho-N-acetylmuramoyl-L-alanyl-D-glutamyl-meso-2,6-diaminopimeloyl-D-alanyl-D-alanine + UDP-N-acetyl-alpha-D-glucosamine <=> Undecaprenyl-diphospho-N-acetylmuramoyl-(N-acetylglucosamine)-L-alanyl-D-glutamyl-meso-2,6-diaminopimeloyl-D-alanyl-D-alanine + UDP (R05032, EC 2.4.1.227). Catalysed by UDP-N-acetylglucosamine--N-acetylmuramyl-(pentapeptide) pyrophosphoryl-undecaprenol N-acetylglucosamine transferase: murG.
- UDP-N-acetyl-3-(1-carboxyvinyl)-D-glucosamine => UDP-N-acetylmuramate. UDP-N-acetylmuramate + NADP+ <=> UDP-N-acetyl-3-(1-carboxyvinyl)-D-glucosamine + NADPH + H+ (R03192, EC 1.3.1.98). Catalysed by UDP-N-acetylmuramate dehydrogenase: murB.
- D-Alanine <=> D-Alanyl-D-alanine. ATP + 2 D-Alanine <=> ADP + Orthophosphate + D-Alanyl-D-alanine (R01150, EC 6.3.2.4). Catalysed by D-alanine-D-alanine ligase: ddl (CE91St63_03600).
- trans,trans-Farnesyl diphosphate => di-trans,poly-cis-Undecaprenyl diphosphate. trans,trans-Farnesyl diphosphate + 8 Isopentenyl diphosphate <=> di-trans,poly-cis-Undecaprenyl diphosphate + 8 Diphosphate (R06447, EC 2.5.1.31). Catalysed by undecaprenyl diphosphate synthase: uppS (CE91St63_13720).
- di-trans,poly-cis-Undecaprenyl diphosphate => di-trans,poly-cis-Undecaprenyl phosphate. di-trans,poly-cis-Undecaprenyl diphosphate + H2O <=> di-trans,poly-cis-Undecaprenyl phosphate + Orthophosphate (R05627, EC 3.6.1.27). Catalysed by undecaprenyl-diphosphatase: uppP (CE91St63_05410).

Other genes on the map:
- CE91St63_24200: penicillin-binding protein [K05366; EC 2.4.99.28, 3.4.16.4]
- CE91St63_18590: hypothetical protein [K03588; EC 2.4.99.28]
- spoVE_1 (CE91St63_22180): stage V sporulation protein E [K03588; EC 2.4.99.28]
- spoVE_2 (CE91St63_22280): stage V sporulation protein E [K03588; EC 2.4.99.28]
- CE91St63_17500: rod shape-determining protein RodA [K05837; EC 2.4.99.28]
- spoVD_1 (CE91St63_22210): stage V sporulation protein D [K08384]
- spoVD_2 (CE91St63_22220): stage V sporulation protein D [K08384]
- CE91St63_18580: beta-lactamase [K05364]
- dacF (CE91St63_16200): D-alanyl-D-alanine carboxypeptidase [K07258; EC 3.4.16.4]
- CE91St63_16260: D-alanyl-D-alanine carboxypeptidase [K07258; EC 3.4.16.4]
- CE91St63_17520: hypothetical protein [K07258; EC 3.4.16.4]
- CE91St63_23740: peptidase M15 [K07258; EC 3.4.16.4]
- CE91St63_35870: hypothetical protein [K07258; EC 3.4.16.4]
- vanYB (CE91St63_24580): D-alanyl-D-alanine carboxypeptidase [K07260; EC 3.4.17.14]

Name of this pathway: Peptidoglycan biosynthesis - Clostridium hylemonae
KEGG pathway chyl00550
Class: Metabolism > Glycan biosynthesis and metabolism

Peptidoglycan is a macromolecule made of long aminosugar strands cross-linked by short peptides. It forms the cell wall in bacteria surrounding the cytoplasmic membrane. The glycan strands are typically comprised of repeating N-acetylglucosamine (GlcNAc) and N-acetylmuramic acid (MurNAc) disaccharides. Each MurNAc is linked to a peptide of three to five amino acid residues. Disaccharide subunits are first assembled on the cytoplasmic side of the bacterial membrane on a polyisoprenoid anchor (lipid I and II). Polymerization of disaccharide subunits by transglycosylases and cross-linking of glycan strands by transpeptidases occur on the other side of the membrane. Bacterial cell wall biosynthesis inhibitors form a major class of antibiotics.
